A KEGG organism pathway
Organism: Henckelia pumila (Eukaryotes > Plants > Eudicots > African violet family)
Genes are placed on KEGG's reference pathway by orthology. The organism may not use every step.
Only part of this genome's gene assignments is listed here.

Reaction sequence 1 (genes listed for only part of it):
(1) D-Glucose 1-phosphate => UDP-glucose. UTP + D-Glucose 1-phosphate <=> Diphosphate + UDP-glucose (R00289, EC 2.7.7.9). Catalysed by UTP--glucose-1-phosphate uridylyltransferase: 140886158.
(2) UDP-glucose => Amylose. Reaction R00292.
(3) From the substrate of step 1: D-Glucose 1-phosphate => ADP-glucose. ATP + D-Glucose 1-phosphate <=> Diphosphate + ADP-glucose (R00948, EC 2.7.7.27). Catalysed by glucose-1-phosphate adenylyltransferase: 140862646.
(4) ADP-glucose => Amylose. ADP-glucose + Amylose <=> ADP + Amylose (R02421, EC 2.4.1.21). Catalysed by starch synthase: 140873348.
(5) Amylose => Starch. Reaction R02110.

Further reactions:
* Starch => D-Glucose 1-phosphate. Starch + Orthophosphate <=> Amylose + D-Glucose 1-phosphate (R02111, EC 2.4.1.1). Catalysed by glycogen phosphorylase: 140879389; 4-alpha-glucanotransferase: 140887089, 140889876.
* D-Glucose => D-Glucose 6-phosphate. ATP + D-Glucose <=> ADP + D-Glucose 6-phosphate (R00299, EC 2.7.1.1). Catalysed by hexokinase: 140862280.
* UDP-glucose + D-Glucose 6-phosphate => alpha,alpha'-Trehalose 6-phosphate. UDP-glucose + alpha-D-Glucose 6-phosphate <=> UDP + alpha,alpha'-Trehalose 6-phosphate (R02737, EC 2.4.1.15). Catalysed by trehalose 6-phosphate synthase/phosphatase: 140877812, 140886219.
* alpha,alpha'-Trehalose 6-phosphate => alpha,alpha-Trehalose. alpha,alpha'-Trehalose 6-phosphate + H2O <=> alpha,alpha-Trehalose + Orthophosphate (R02778, EC 3.1.3.12). Catalysed by trehalose 6-phosphate phosphatase: 140894409; trehalose 6-phosphate synthase/phosphatase: 140877812, 140886219.
* Cellobiose => D-Glucose. Cellobiose + H2O <=> 2 D-Glucose (R00306, EC 3.2.1.21). Catalysed by beta-glucosidase: 140878867, 140880744, 140887302; beta-glucosidase: 140894629.
* Cellulose => Cellodextrin. Cellulose + H2O <=> Cellulose + Cellodextrin (R11307, EC 3.2.1.4). Catalysed by endoglucanase: 140871303, 140879818, 140891004.
* Cellodextrin => Cellobiose + D-Glucose. Cellodextrin + (n-2) H2O <=> (n-2) D-Glucose + Cellobiose (R02887, EC 3.2.1.21). Catalysed by beta-glucosidase: 140878867, 140880744, 140887302; beta-glucosidase: 140894629.
* Cellodextrin <=> Cellobiose (R11308, EC 3.2.1.4). Catalysed by endoglucanase: 140871303, 140879818, 140891004.
* Starch <=> Dextrin + Maltose (R02112, EC 3.2.1.1). Catalysed by alpha-amylase: 140861004.
* Maltose => D-Glucose + Amylose. Amylose + n D-Glucose <=> n Maltose (R05196, EC 2.4.1.25). Catalysed by 4-alpha-glucanotransferase: 140887089, 140889876.
* Maltodextrin => Maltose. Maltodextrin + H2O <=> Maltose (R11262, EC 3.2.1.1). Catalysed by alpha-amylase: 140861004.
* UDP-glucose => D-Glucose 1-phosphate. UDP-glucose + H2O <=> UMP + D-Glucose 1-phosphate (R00287, EC 3.6.1.9). Catalysed by ectonucleotide pyrophosphatase/phosphodiesterase family member 1/3: 140891311.
* Sucrose 6'-phosphate => Sucrose. Sucrose 6'-phosphate + H2O <=> Sucrose + Orthophosphate (R00805, EC 3.1.3.24). Catalysed by sucrose-6-phosphatase: 140882306.
* D-Fructose => D-Fructose 6-phosphate. ATP + D-Fructose <=> ADP + D-Fructose 6-phosphate (R00760, EC 2.7.1.1). Catalysed by hexokinase: 140862280.
* D-Fructose + UDP-glucose => Sucrose. UDP-glucose + D-Fructose <=> UDP + Sucrose (R00806, EC 2.4.1.13). Catalysed by sucrose synthase: 140877100, 140891003.
* beta-D-Glucoside => D-Glucose. beta-D-Glucoside + H2O <=> D-Glucose + ROH (R03527, EC 3.2.1.21). Catalysed by beta-glucosidase: 140878867, 140880744, 140887302; beta-glucosidase: 140894629.

The pathway described above: Starch and sucrose metabolism - Henckelia pumila
KEGG pathway hpum00500
Class: Metabolism > Carbohydrate metabolism

Modules complete in this genome:
* Glycogen biosynthesis, glucose-1P => glycogen/starch (M00854)
